Clusters of the STRING functional association network
Organism: Gossypium raimondii

Mixed, incl. Restriction endonuclease type II-like, and Replication fork reversal: A0A0D2N0P6, A0A0D2Q2E2, A0A0D2RFZ3, A0A0D2RYS1, A0A0D2TT53, A0A0D2VDJ0, A0A0D2VI18
Mostly uncharacterized, incl. Ribosomal protein L39e, and Ribosomal protein L5, C-terminal: A0A0D2M2R1, A0A0D2NBN9, A0A0D2NP27, A0A0D2NSB2, A0A0D2QCA1, A0A0D2QMV6, A0A0D2R3P1, A0A0D2R5Y5, A0A0D2RTT1, A0A0D2S3E2, A0A0D2TCF5
Putative F-box protein At1g67623-like, and KIP1-like protein: A0A0D2P1I3, A0A0D2QKI4, A0A0D2S301, A0A0D2UP44, A0A0D2VJ56
Surfactant metabolism, and HNH endonuclease: A0A0D2LZ13, A0A0D2LZR9, A0A0D2PGQ7, A0A0D2QB37, A0A0D2QJ68, A0A0D2QR08, A0A0D2R100, A0A0D2TBW0, A0A0D2U1A9, A0A0D2W7W9
Surfactant metabolism, and HNH endonuclease: A0A0D2LZ13, A0A0D2PGQ7, A0A0D2QB37, A0A0D2QR08, A0A0D2U1A9
Mixed, incl. Ribosomal protein L39e, and Ribosomal protein L35Ae, conserved site: A0A0D2M2R1, A0A0D2NSB2, A0A0D2QCA1, A0A0D2R5Y5, A0A0D2RTT1, A0A0D2TCF5
Homologous chromosome segregation, and Meiotic DNA double-strand break formation: A0A0D2LRT2, A0A0D2NE28, A0A0D2NI79, A0A0D2P8C2, A0A0D2PA50, A0A0D2PBJ6, A0A0D2PCP8, A0A0D2PT00, A0A0D2R3D9, A0A0D2RMW7, A0A0D2S758, A0A0D2SNT6, A0A0D2T527, A0A0D2U6I2, A0A0D2UAX4, A0A0D2UC13, A0A0D2VHX7, A0A0D2W420
Mixed, incl. Meiotic DNA double-strand break formation, and Leucine zipper with capping helix domain: A0A0D2LRT2, A0A0D2NE28, A0A0D2P8C2, A0A0D2PA50, A0A0D2PBJ6, A0A0D2PCP8, A0A0D2R3D9, A0A0D2RMW7, A0A0D2S758, A0A0D2UC13, A0A0D2VHX7, A0A0D2W420
Meiotic DNA double-strand break formation: A0A0D2PBJ6, A0A0D2R3D9, A0A0D2RMW7, A0A0D2UC13, A0A0D2VHX7
FANCM-MHF complex, and Chiasma: A0A0D2NI79, A0A0D2PT00, A0A0D2SNT6, A0A0D2T527, A0A0D2U6I2, A0A0D2UAX4
Establishment of Sister Chromatid Cohesion, and Smc5-Smc6 complex: A0A0D2MKR9, A0A0D2MNJ5, A0A0D2N455, A0A0D2N568, A0A0D2NBQ8, A0A0D2NJ28, A0A0D2NNL8, A0A0D2P690, A0A0D2Q1K5, A0A0D2Q1S2, A0A0D2Q635, A0A0D2Q6N5, A0A0D2QA55, A0A0D2QAE2, A0A0D2QEB8, A0A0D2QL98, A0A0D2QTR5, A0A0D2QVU3, A0A0D2R6B0, A0A0D2R7L5, A0A0D2REJ9, A0A0D2RFF6, A0A0D2RH41, A0A0D2RH53, A0A0D2RJI1, A0A0D2RRS0, A0A0D2RV36, A0A0D2S942, A0A0D2S969, A0A0D2SAV4, A0A0D2SDI6, A0A0D2SI70, A0A0D2SPP0, A0A0D2SRB5, A0A0D2SY66, A0A0D2TA84, A0A0D2TFY3, A0A0D2TGI9, A0A0D2TKD5, A0A0D2TL06, A0A0D2TLT3, A0A0D2TMB8, A0A0D2TRY7, A0A0D2TWA2, A0A0D2TZV0, A0A0D2U029, A0A0D2U338, A0A0D2UIM1, A0A0D2UKR8, A0A0D2V0Z7, A0A0D2V9R5, A0A0D2V9R7, A0A0D2V9S5, A0A0D2VAQ5, A0A0D2VB64, A0A0D2W182, A0A0D2W384, A0A0D2W7A6
Establishment of Sister Chromatid Cohesion: A0A0D2N455, A0A0D2N568, A0A0D2NBQ8, A0A0D2NNL8, A0A0D2P690, A0A0D2Q1K5, A0A0D2QA55, A0A0D2QAE2, A0A0D2QL98, A0A0D2QVU3, A0A0D2R6B0, A0A0D2RH41, A0A0D2RH53, A0A0D2RJI1, A0A0D2SDI6, A0A0D2SI70, A0A0D2SPP0, A0A0D2SY66, A0A0D2TFY3, A0A0D2TGI9, A0A0D2TKD5, A0A0D2TLT3, A0A0D2TRY7, A0A0D2TWA2, A0A0D2U029, A0A0D2U338, A0A0D2UIM1, A0A0D2UKR8, A0A0D2V0Z7, A0A0D2VAQ5
Establishment of Sister Chromatid Cohesion: A0A0D2N455, A0A0D2N568, A0A0D2P690, A0A0D2Q1K5, A0A0D2QA55, A0A0D2QL98, A0A0D2QVU3, A0A0D2R6B0, A0A0D2RH41, A0A0D2RH53, A0A0D2RJI1, A0A0D2SDI6, A0A0D2SPP0, A0A0D2SY66, A0A0D2TFY3, A0A0D2TGI9, A0A0D2TKD5, A0A0D2TLT3, A0A0D2TRY7, A0A0D2TWA2, A0A0D2U029, A0A0D2U338, A0A0D2UKR8, A0A0D2V0Z7, A0A0D2VAQ5
Mitotic Telophase/Cytokinesis: A0A0D2N455, A0A0D2P690, A0A0D2Q1K5, A0A0D2QA55, A0A0D2QL98, A0A0D2QVU3, A0A0D2R6B0, A0A0D2RH41, A0A0D2RJI1, A0A0D2SDI6, A0A0D2SY66, A0A0D2TFY3, A0A0D2TGI9, A0A0D2TKD5, A0A0D2TRY7, A0A0D2TWA2, A0A0D2U029, A0A0D2UKR8, A0A0D2V0Z7, A0A0D2VAQ5
Cohesin complex, and SMC loading complex: A0A0D2N455, A0A0D2Q1K5, A0A0D2QL98, A0A0D2QVU3, A0A0D2SDI6, A0A0D2TFY3, A0A0D2TGI9, A0A0D2TKD5, A0A0D2TRY7, A0A0D2TWA2, A0A0D2U029, A0A0D2UKR8, A0A0D2VAQ5
SMCs flexible hinge, and Cohesin loading: A0A0D2Q1K5, A0A0D2QVU3, A0A0D2TFY3, A0A0D2TKD5, A0A0D2VAQ5
SMC loading complex, and Wings apart-like protein: A0A0D2QL98, A0A0D2TGI9, A0A0D2TRY7, A0A0D2TWA2, A0A0D2UKR8
Smc5-Smc6 complex, and Protein PELPK2: A0A0D2MKR9, A0A0D2MNJ5, A0A0D2NJ28, A0A0D2Q1S2, A0A0D2Q635, A0A0D2Q6N5, A0A0D2QEB8, A0A0D2QTR5, A0A0D2R7L5, A0A0D2REJ9, A0A0D2RRS0, A0A0D2S942, A0A0D2S969, A0A0D2TA84, A0A0D2TL06, A0A0D2TMB8, A0A0D2TZV0, A0A0D2V9R5, A0A0D2V9R7, A0A0D2V9S5, A0A0D2VB64, A0A0D2W7A6
Smc5-Smc6 complex, and Protein PELPK2: A0A0D2MKR9, A0A0D2MNJ5, A0A0D2NJ28, A0A0D2Q635, A0A0D2Q6N5, A0A0D2QEB8, A0A0D2QTR5, A0A0D2R7L5, A0A0D2REJ9, A0A0D2RRS0, A0A0D2TA84, A0A0D2TL06, A0A0D2TMB8, A0A0D2TZV0, A0A0D2V9R7, A0A0D2VB64, A0A0D2W7A6
Smc5-Smc6 complex, and Protein PELPK2: A0A0D2MNJ5, A0A0D2NJ28, A0A0D2Q635, A0A0D2Q6N5, A0A0D2REJ9, A0A0D2TA84, A0A0D2TL06, A0A0D2TMB8, A0A0D2TZV0, A0A0D2V9R7, A0A0D2W7A6
Smc5-Smc6 complex: A0A0D2MNJ5, A0A0D2NJ28, A0A0D2TA84, A0A0D2TL06, A0A0D2W7A6
